# Protein homeostasis > protein quality control > ER Quality Control (ERQC) machinery > BiP chaperone system > co-chaperone (ERdj7)

Organism: Aquilegia oxysepala
Source: MapMan bin assignment (PLAZA 5.0)

Genes assigned to this bin (1):
- Aqoxy1G03688

Identifier: 19.1.1.2.4
Parent bin: Protein homeostasis > protein quality control > ER Quality Control (ERQC) machinery > BiP chaperone system
